Phytohormone action > brassinosteroid > perception and signal transduction > receptor complex > co-receptor protein kinase (BAK/SERK)
Ananas comosus, MapMan bin assignment (PLAZA 5.0)

Identifier: 11.3.2.1.2
Parent bin: Phytohormone action > brassinosteroid > perception and signal transduction > receptor complex

Genes assigned to this bin (3):
- Aco004119
- Aco009586
- Aco001161
